D-tagatose 6-phosphate degradation in Halobacillus aidingensis

Class: Carbohydrate metabolism. Proteins placed by automatic annotation (unreviewed entries).

Sub-pathway: D-glyceraldehyde 3-phosphate and glycerone phosphate from D-tagatose 6-phosphate
Step 1 of 2: tagatose-6-phosphate kinase (EC 2.7.1.144). Genes: SAMN05421677_103261 (A0A1H0HS10)
  D-tagatofuranose 6-phosphate + ATP = D-tagatofuranose 1,6-bisphosphate + ADP + H(+) [RHEA:12420]
